Unassigned in Flavobacterium frigidarium
Subsystem of Flavobacterium_frigidarium_A3_bc50_testmultiplegenomes (TheMEMOLab/SalmonMicrobialGenomeAtlas_SMGA), a genome-scale metabolic model of Flavobacterium frigidarium. It holds 4 reactions and 5 genes.

1. Propinol Adenylate:Coa Ligase (AMP-Forming) Ec:6.2.1.17 Ec:6.2.1.1
   Propinol adenylate + CoA <=> AMP + H+ + Propanoyl-CoA  (cytosol)
   Genes: Flavobacterium_frigidarium_A3_bc50__testmultiplegenomes.RAST.CDS.1938 or Flavobacterium_frigidarium_A3_bc50__testmultiplegenomes.RAST.CDS.547 or Flavobacterium_frigidarium_A3_bc50__testmultiplegenomes.RAST.CDS.546

2. ATP:(R)-Glycerate 3-Phosphotransferase Ec:2.7.1.31
   ATP + D-glycerate => 3-Phospho-D-glycerate + ADP + H+  (cytosol)
   Genes: Flavobacterium_frigidarium_A3_bc50__testmultiplegenomes.RAST.CDS.110

3. Isocitrate:NADP+ Oxidoreductase (Decarboxylating) Ec:1.1.1.42
   Isocitrate + NADP+ <=> oxalatosuccinate(3-) + H+ + NADPH  (cytosol)
   Genes: Flavobacterium_frigidarium_A3_bc50__testmultiplegenomes.RAST.CDS.2659

4. Oxalosuccinate:NADP+ Oxidoreductase (Decarboxylating) Ec:1.1.1.42
   oxalatosuccinate(3-) + H+ => 2-Oxoglutarate + CO2  (cytosol)
   Genes: Flavobacterium_frigidarium_A3_bc50__testmultiplegenomes.RAST.CDS.2659